Sulfur relay system - Chondrinema litorale
KEGG pathway clit04122
Organism: Chondrinema litorale (Prokaryotes > Bacteria > Bacteroidota > Chondrinema)
Projected from a reference pathway through KEGG orthologs, so not all of it need apply to this organism.
Class: Genetic Information Processing > Folding, sorting and degradation

[Interactions and regulation (reference wiring, genes placed by orthology)]
OQ292_10940 [iscS] activates OQ292_36385 [TST].
OQ292_02075 [moaD] binds moeB/OQ292_13465 [moeB].
OQ292_02075 [moaD] activates OQ292_29045 [MOCS2B].
OQ292_10940 [iscS] activates moeB/OQ292_13465 [moeB].

[Genes]
OQ292_10940: cysteine desulfurase family protein [K04487; EC 2.8.1.7]
OQ292_36385: sulfurtransferase [K01011; EC 2.8.1.1, 2.8.1.2]
mnmA (OQ292_14120): tRNA 2-thiouridine(34) synthase MnmA [K00566; EC 2.8.1.13]
OQ292_29045: molybdenum cofactor biosynthesis protein MoaE [K03635; EC 2.8.1.12]
moaA (OQ292_04625): GTP 3',8-cyclase MoaA [K03639; EC 4.1.99.22]
OQ292_02075: MoaD/ThiS family protein [K03636]
OQ292_13465: ThiF family adenylyltransferase [K21029; EC 2.7.7.80]
moeB (OQ292_14105): molybdopterin-synthase adenylyltransferase MoeB [K21147; EC 2.7.7.80, 2.7.7.-, 2.8.1.11, 2.8.1.-]
mog (OQ292_17485): molybdopterin adenylyltransferase [K03831; EC 2.7.7.75]
